Organism: Trichechus manatus latirostris. Proteins placed by automatic annotation (unreviewed entries).

Sub-pathway: L-alanine and anthranilate from L-kynurenine
Step 1 of 1: kynureninase (EC 3.7.1.3). Genes: KYNU (A0A2Y9DIQ0)
  L-kynurenine + H2O = anthranilate + L-alanine + H(+) [RHEA:16813]
  3-hydroxy-L-kynurenine + H2O = 3-hydroxyanthranilate + L-alanine + H(+) [RHEA:25143]

Sub-pathway: kynurenate from L-kynurenine
Step 1 of 2: kynurenine--oxoglutarate transaminase (EC 2.6.1.7); cysteine-S-conjugate beta-lyase (EC 4.4.1.13); kynurenine--glyoxylate transaminase (EC 2.6.1.63). Genes: KYAT3 (A0A2Y9R0K3)
  L-kynurenine + 2-oxoglutarate = kynurenate + L-glutamate + H2O [RHEA:65560]
  an S-substituted L-cysteine + H2O = a thiol + pyruvate + NH4(+) [RHEA:18121]
  L-kynurenine + glyoxylate = kynurenate + glycine + H2O [RHEA:65896]
  3-hydroxy-L-kynurenine + glyoxylate = xanthurenate + glycine + H2O [RHEA:65900]

Pathway: L-kynurenine degradation (amino-acid degradation) in Trichechus manatus latirostris.
